A KEGG organism pathway
Organism: Shewanella loihica (Prokaryotes > Bacteria > other Gammaproteobacteria > Shewanella)
The steps and any description are KEGG's general ones. This genome's genes are matched to them by orthology.

Reaction sequence 1 (genes listed for only part of it)
1) GTP => Formamidopyrimidine nucleoside triphosphate. GTP + H2O <=> Formamidopyrimidine nucleoside triphosphate (R00428, EC 3.5.4.16). Catalysed by GTP cyclohydrolase IA: Shew_3486.
2) Formamidopyrimidine nucleoside triphosphate => 2,5-Diaminopyrimidine nucleoside triphosphate. Formamidopyrimidine nucleoside triphosphate + H2O <=> 2,5-Diaminopyrimidine nucleoside triphosphate + Formate (R05046, EC 3.5.4.16). Catalysed by GTP cyclohydrolase IA: Shew_3486.
3) 2,5-Diaminopyrimidine nucleoside triphosphate <=> 2,5-Diamino-6-(5'-triphosphoryl-3',4'-trihydroxy-2'-oxopentyl)-amino-4-oxopyrimidine (R05048, EC 3.5.4.16). Catalysed by GTP cyclohydrolase IA: Shew_3486.
4) 2,5-Diamino-6-(5'-triphosphoryl-3',4'-trihydroxy-2'-oxopentyl)-amino-4-oxopyrimidine => 7,8-Dihydroneopterin 3'-triphosphate. 7,8-Dihydroneopterin 3'-triphosphate + H2O <=> 2,5-Diamino-6-(5'-triphosphoryl-3',4'-trihydroxy-2'-oxopentyl)-amino-4-oxopyrimidine (R04639, EC 3.5.4.16). Catalysed by GTP cyclohydrolase IA: Shew_3486.
5) 7,8-Dihydroneopterin 3'-triphosphate => Dihydroneopterin phosphate. Reaction R04638. No gene is listed for this step.
6) Dihydroneopterin phosphate => 7,8-Dihydroneopterin. Reaction R04621. No gene is listed for this step.
- Alternative to steps 5-6: 7,8-Dihydroneopterin 3'-triphosphate => 7,8-Dihydroneopterin. 7,8-Dihydroneopterin 3'-triphosphate + 3 H2O <=> 7,8-Dihydroneopterin + 3 Orthophosphate (R04620, EC 3.1.3.1). Catalysed by alkaline phosphatase: Shew_1157, Shew_1158, Shew_3226; alkaline phosphatase D: Shew_0832.
7) 7,8-Dihydroneopterin => 6-(Hydroxymethyl)-7,8-dihydropterin. 7,8-Dihydroneopterin <=> Glycolaldehyde + 6-(Hydroxymethyl)-7,8-dihydropterin (R03504, EC 4.1.2.25). Catalysed by 7,8-dihydroneopterin aldolase/epimerase/oxygenase: Shew_1002.
8) 6-(Hydroxymethyl)-7,8-dihydropterin => 6-Hydroxymethyl-7,8-dihydropterin diphosphate. ATP + 6-(Hydroxymethyl)-7,8-dihydropterin <=> AMP + 6-Hydroxymethyl-7,8-dihydropterin diphosphate (R03503, EC 2.7.6.3). Catalysed by 2-amino-4-hydroxy-6-hydroxymethyldihydropteridine diphosphokinase: Shew_1003, Shew_3132.
9) From the product of step 7: 6-(Hydroxymethyl)-7,8-dihydropterin => Dihydropteroate. 6-(Hydroxymethyl)-7,8-dihydropterin + 4-Aminobenzoate <=> Dihydropteroate + H2O (R03066, EC 2.5.1.15). Catalysed by dihydropteroate synthase: Shew_2833.
10) From the product of step 8: 6-Hydroxymethyl-7,8-dihydropterin diphosphate => Dihydropteroate. 6-Hydroxymethyl-7,8-dihydropterin diphosphate + 4-Aminobenzoate <=> Diphosphate + Dihydropteroate (R03067, EC 2.5.1.15). Catalysed by dihydropteroate synthase: Shew_2833.
11) Dihydropteroate => Dihydrofolate. ATP + Dihydropteroate + L-Glutamate <=> ADP + Orthophosphate + Dihydrofolate (R02237, EC 6.3.2.12, 6.3.2.17). Catalysed by dihydrofolate synthase / folylpolyglutamate synthase: Shew_2305.
12) Dihydrofolate <=> Tetrahydrofolate. Tetrahydrofolate + NAD+ <=> Dihydrofolate + NADH + H+ (R00936, EC 1.5.1.3). Catalysed by dihydrofolate reductase: Shew_0874; dihydromonapterin reductase / dihydrofolate reductase: Shew_0048. Alternatively: Tetrahydrofolate + NADP+ <=> Dihydrofolate + NADPH + H+ (R00939, EC 1.5.1.3). Catalysed by dihydrofolate reductase: Shew_0874; dihydromonapterin reductase / dihydrofolate reductase: Shew_0048.

Reaction sequence 2
1) GTP => (8S)-3',8-Cyclo-7,8-dihydroguanosine 5'-triphosphate. GTP + S-Adenosyl-L-methionine + Reduced acceptor <=> (8S)-3',8-Cyclo-7,8-dihydroguanosine 5'-triphosphate + 5'-Deoxyadenosine + L-Methionine + Acceptor (R09394, EC 4.1.99.22). Catalysed by GTP 3',8-cyclase: Shew_3688, Shew_0087.
2) (8S)-3',8-Cyclo-7,8-dihydroguanosine 5'-triphosphate => Precursor Z. (8S)-3',8-Cyclo-7,8-dihydroguanosine 5'-triphosphate + H2O <=> Precursor Z + Diphosphate (R11372, EC 4.6.1.17). Catalysed by cyclic pyranopterin monophosphate synthase: Shew_0089.
3) Precursor Z => Molybdopterin. Precursor Z + 2 Thiocarboxy-[sulfur-carrier protein] <=> Molybdopterin + 2 Sulfur-carrier protein (R09395, EC 2.8.1.12). Catalysed by molybdopterin synthase catalytic subunit: Shew_0091.
4) Molybdopterin => Adenylated molybdopterin. ATP + Molybdopterin <=> Diphosphate + Adenylated molybdopterin (R09726, EC 2.7.7.75). Catalysed by molybdopterin adenylyltransferase: Shew_0088; molybdopterin adenylyltransferase: Shew_3787.
5) Adenylated molybdopterin => Molybdoenzyme molybdenum cofactor. Adenylated molybdopterin + Molybdate <=> Molybdoenzyme molybdenum cofactor + AMP + H2O (R09735, EC 2.10.1.1). Catalysed by molybdopterin molybdotransferase: Shew_3687, Shew_0046.

Reaction sequence 3 (genes listed for only part of it)
1) GTP => Formamidopyrimidine nucleoside triphosphate. Reaction R00428 (Shew_3486), as in step 1 of reaction sequence 1.
2) Formamidopyrimidine nucleoside triphosphate => 2,5-Diaminopyrimidine nucleoside triphosphate. Reaction R05046 (Shew_3486), as in step 2 of reaction sequence 1.
3) 2,5-Diaminopyrimidine nucleoside triphosphate => 2,5-Diamino-6-(5'-triphosphoryl-3',4'-trihydroxy-2'-oxopentyl)-amino-4-oxopyrimidine. Reaction R05048 (Shew_3486), as in step 3 of reaction sequence 1.
4) 2,5-Diamino-6-(5'-triphosphoryl-3',4'-trihydroxy-2'-oxopentyl)-amino-4-oxopyrimidine => 7,8-Dihydroneopterin 3'-triphosphate. Reaction R04639 (Shew_3486), as in step 4 of reaction sequence 1.
5) 7,8-Dihydroneopterin 3'-triphosphate => 6-Carboxy-5,6,7,8-tetrahydropterin. Reaction R09959. No gene is listed for this step.
6) 6-Carboxy-5,6,7,8-tetrahydropterin => 7-Carboxy-7-carbaguanine. 6-Carboxy-5,6,7,8-tetrahydropterin <=> 7-Carboxy-7-carbaguanine + Ammonia (R10002, EC 4.3.99.3). Catalysed by 7-carboxy-7-deazaguanine synthase: Shew_2061.
7) 7-Carboxy-7-carbaguanine => 7-Cyano-7-carbaguanine. 2 ATP + Ammonia + 7-Carboxy-7-carbaguanine <=> 2 AMP + 2 Diphosphate + 7-Cyano-7-carbaguanine (R09978, EC 6.3.4.20). Catalysed by 7-cyano-7-deazaguanine synthase: Shew_2062.
8) 7-Cyano-7-carbaguanine => 7-Aminomethyl-7-carbaguanine. 7-Aminomethyl-7-carbaguanine + 2 NADP+ <=> 7-Cyano-7-carbaguanine + 2 NADPH + 2 H+ (R07605, EC 1.7.1.13). Catalysed by 7-cyano-7-deazaguanine reductase: Shew_2654.

Further reactions
- GTP => 2,5-Diamino-6-(5-phospho-D-ribosylamino)pyrimidin-4(3H)-one. GTP + 4 H2O <=> Formate + 2,5-Diamino-6-(5-phospho-D-ribosylamino)pyrimidin-4(3H)-one + 2 Orthophosphate (R00425, EC 3.5.4.25). Catalysed by GTP cyclohydrolase II: Shew_2446; 3,4-dihydroxy 2-butanone 4-phosphate synthase / GTP cyclohydrolase II: Shew_1189.
- 7,8-Dihydroneopterin 3'-triphosphate <=> 7,8-Dihydromonapterin 3'-triphosphate (R11082, EC 5.1.99.7). Catalysed by D-erythro-7,8-dihydroneopterin triphosphate epimerase: Shew_2399.
- 7,8-Dihydroneopterin => 7,8-Dihydroxanthopterin. 7,8-Dihydroneopterin + Oxygen <=> 7,8-Dihydroxanthopterin + Formate + Glycolaldehyde (R11037, EC 1.13.11.81). Catalysed by 7,8-dihydroneopterin aldolase/epimerase/oxygenase: Shew_1002.
- 7,8-Dihydroneopterin <=> 7,8-Dihydromonapterin (R11073, EC 5.1.99.8). Catalysed by 7,8-dihydroneopterin aldolase/epimerase/oxygenase: Shew_1002.
- 7,8-Dihydromonapterin => 5,6,7,8-Tetrahydromonapterin. 5,6,7,8-Tetrahydromonapterin + NADP+ <=> 7,8-Dihydromonapterin + NADPH + H+ (R11019, EC 1.5.1.50). Catalysed by dihydromonapterin reductase / dihydrofolate reductase: Shew_0048.
- Dihydrofolate <=> Folate. Dihydrofolate + NAD+ <=> Folate + NADH + H+ (R02235, EC 1.5.1.3). Catalysed by dihydrofolate reductase: Shew_0874.
- Folate => Tetrahydrofolate. Tetrahydrofolate + 2 NAD+ <=> Folate + 2 NADH + 2 H+ (R00937, EC 1.5.1.3). Catalysed by dihydrofolate reductase: Shew_0874.
- Tetrahydrofolate <=> THF-L-glutamate. ATP + Tetrahydrofolate + L-Glutamate <=> ADP + Orthophosphate + THF-L-glutamate (R00942, EC 6.3.2.17). Catalysed by dihydrofolate synthase / folylpolyglutamate synthase: Shew_2305.
- Folate => Tetrahydrofolate. Tetrahydrofolate + 2 NADP+ <=> Folate + 2 NADPH + 2 H+ (R00940, EC 1.5.1.3). Catalysed by dihydrofolate reductase: Shew_0874.
- Dihydrofolate <=> Folate. Dihydrofolate + NADP+ <=> Folate + NADPH + H+ (R02236, EC 1.5.1.3). Catalysed by dihydrofolate reductase: Shew_0874.
- Tetrahydrobiopterin => 4a-Hydroxytetrahydrobiopterin. L-Phenylalanine + Tetrahydrobiopterin + Oxygen <=> L-Tyrosine + 4a-Hydroxytetrahydrobiopterin (R07211, EC 1.14.16.1). Catalysed by phenylalanine-4-hydroxylase: Shew_1435.
- 4a-Hydroxytetrahydrobiopterin => Dihydrobiopterin. 4a-Hydroxytetrahydrobiopterin <=> Dihydrobiopterin + H2O (R04734, EC 4.2.1.96). Catalysed by 4a-hydroxytetrahydrobiopterin dehydratase: Shew_1436.
- 7,8-Dihydrobiopterin => Tetrahydrobiopterin. Tetrahydrobiopterin + NADP+ <=> 7,8-Dihydrobiopterin + NADPH + H+ (R11765, EC 1.5.1.3, 1.5.1.33). Catalysed by dihydrofolate reductase: Shew_0874; pteridine reductase: Shew_2034.
- Molybdoenzyme molybdenum cofactor => Guanylyl molybdenum cofactor. Molybdoenzyme molybdenum cofactor + GTP <=> Guanylyl molybdenum cofactor + Diphosphate (R11581, EC 2.7.7.77). Catalysed by molybdenum cofactor guanylyltransferase: Shew_3686.
- Molybdoenzyme molybdenum cofactor => Cytidylyl molybdenum cofactor. Molybdoenzyme molybdenum cofactor + CTP <=> Cytidylyl molybdenum cofactor + Diphosphate (R11582, EC 2.7.7.76). Catalysed by molybdenum cofactor cytidylyltransferase: Shew_2267.
- Chorismate => 4-Amino-4-deoxychorismate. Chorismate + L-Glutamine <=> 4-Amino-4-deoxychorismate + L-Glutamate (R01716, EC 2.6.1.85). Catalysed by para-aminobenzoate synthetase component II: Shew_0575; para-aminobenzoate synthetase component I: Shew_1903.
- 4-Amino-4-deoxychorismate => 4-Aminobenzoate. 4-Amino-4-deoxychorismate <=> 4-Aminobenzoate + Pyruvate (R05553, EC 4.1.3.38). Catalysed by 4-amino-4-deoxychorismate lyase: Shew_1577.
- Biopterin => Tetrahydrobiopterin. Tetrahydrobiopterin + 2 NADP+ <=> Biopterin + 2 NADPH + 2 H+ (R01812, EC 1.5.1.33). Catalysed by pteridine reductase: Shew_2034.
- Biopterin => 7,8-Dihydrobiopterin. 7,8-Dihydrobiopterin + NADP+ <=> Biopterin + NADPH + H+ (R12644, EC 1.5.1.33). Catalysed by pteridine reductase: Shew_2034.
- THF-polyglutamate <=> THF-polyglutamate. ATP + THF-polyglutamate(n) + L-Glutamate <=> ADP + Orthophosphate + THF-polyglutamate(n+1) (R04241, EC 6.3.2.17). Catalysed by dihydrofolate synthase / folylpolyglutamate synthase: Shew_2305.

Name of this pathway: Folate biosynthesis - Shewanella loihica
KEGG pathway slo00790
Class: Metabolism > Metabolism of cofactors and vitamins

Modules complete in this genome
- Tetrahydrofolate biosynthesis, GTP => THF (M00126)
- Molybdenum cofactor biosynthesis, GTP => molybdenum cofactor (M00880)
